UMP biosynthesis via de novo pathway in Burkholderia dolosa

Class: Pyrimidine metabolism. Proteins placed by automatic annotation (unreviewed entries).

Sub-pathway: (S)-dihydroorotate from bicarbonate
Step 1 of 3: carbamoyl-phosphate synthase (glutamine-hydrolyzing) (EC 6.3.5.5); glutaminase (EC 3.5.1.2). Genes: carA (I6K02_12445, A0A892HVW4)
  hydrogencarbonate + L-glutamine + 2 ATP + H2O = carbamoyl phosphate + L-glutamate + 2 ADP + phosphate + 2 H(+) [RHEA:18633]
  L-glutamine + H2O = L-glutamate + NH4(+) [RHEA:15889]
Step 1 of 3: carbamoyl-phosphate synthase (glutamine-hydrolyzing) (EC 6.3.5.5); carbamoyl-phosphate synthase (ammonia) (EC 6.3.4.16). Genes: carB (I6K02_12455, A0A892I0T2)
  hydrogencarbonate + L-glutamine + 2 ATP + H2O = carbamoyl phosphate + L-glutamate + 2 ADP + phosphate + 2 H(+) [RHEA:18633]
  hydrogencarbonate + NH4(+) + 2 ATP = carbamoyl phosphate + 2 ADP + phosphate + 2 H(+) [RHEA:18029]
Step 2 of 3: aspartate carbamoyltransferase (EC 2.1.3.2). Genes: pyrB (I6K02_10270, A0A892I4K5), I6K02_24790 (A0A892I9X7)
  carbamoyl phosphate + L-aspartate = N-carbamoyl-L-aspartate + phosphate + H(+) [RHEA:20013]
Step 3 of 3: dihydroorotase (EC 3.5.2.3). Genes: pyrC (I6K02_09425, A0A892HZ70)
  (S)-dihydroorotate + H2O = N-carbamoyl-L-aspartate + H(+) [RHEA:24296]

Sub-pathway: orotate from (S)-dihydroorotate (quinone route)
Step 1 of 1: dihydroorotate dehydrogenase (quinone) (EC 1.3.5.2). Genes: pyrD (I6K02_13780, A0A892I7S0)
  (S)-dihydroorotate + a quinone = orotate + a quinol [RHEA:30187]

Sub-pathway: UMP from orotate
Step 1 of 2: orotate phosphoribosyltransferase (EC 2.4.2.10). Genes: pyrE (I6K02_07570, A0A892I723)
  orotidine 5'-phosphate + diphosphate = orotate + 5-phospho-alpha-D-ribose 1-diphosphate [RHEA:10380]
Step 2 of 2: orotidine-5'-phosphate decarboxylase (EC 4.1.1.23). Genes: pyrF (I6K02_09185, A0A892I3H3)
  orotidine 5'-phosphate + H(+) = UMP + CO2 [RHEA:11596]
